# Ciclev10005102m.g targets

Organism: Citrus clementina
Source: PlantRegMap
Method: promoter scan with the factor's binding motif, no further support

Genes with the motif in their promoter (1326):
Ciclev10016422m.g Ciclev10004391m.g Ciclev10009503m.g Ciclev10017473m.g Ciclev10005489m.g Ciclev10033993m.g Ciclev10030982m.g Ciclev10020545m.g Ciclev10022892m.g Ciclev10004259m.g Ciclev10009462m.g Ciclev10025961m.g Ciclev10026145m.g Ciclev10001155m.g Ciclev10020644m.g Ciclev10003505m.g Ciclev10017936m.g Ciclev10023662m.g Ciclev10013550m.g Ciclev10024626m.g Ciclev10015132m.g Ciclev10007241m.g Ciclev10033080m.g Ciclev10011433m.g Ciclev10000172m.g
Ciclev10003017m.g Ciclev10015288m.g Ciclev10013575m.g Ciclev10017091m.g Ciclev10020836m.g Ciclev10033296m.g Ciclev10027737m.g Ciclev10013892m.g Ciclev10028113m.g Ciclev10024865m.g Ciclev10011059m.g Ciclev10025320m.g Ciclev10031618m.g Ciclev10020010m.g Ciclev10006724m.g Ciclev10007018m.g Ciclev10009328m.g Ciclev10000605m.g Ciclev10031929m.g Ciclev10007345m.g Ciclev10001946m.g Ciclev10027888m.g Ciclev10011366m.g Ciclev10027816m.g Ciclev10030097m.g
Ciclev10024423m.g Ciclev10010067m.g Ciclev10029681m.g Ciclev10026662m.g Ciclev10004085m.g Ciclev10022266m.g Ciclev10027912m.g Ciclev10006145m.g Ciclev10010559m.g Ciclev10026872m.g Ciclev10031415m.g Ciclev10024531m.g Ciclev10006010m.g Ciclev10020777m.g Ciclev10019734m.g Ciclev10000361m.g Ciclev10031739m.g Ciclev10018377m.g Ciclev10003710m.g Ciclev10009422m.g Ciclev10010041m.g Ciclev10019855m.g Ciclev10019611m.g Ciclev10001000m.g Ciclev10009361m.g
Ciclev10020360m.g Ciclev10033974m.g Ciclev10030286m.g Ciclev10024387m.g Ciclev10007944m.g Ciclev10025938m.g Ciclev10003758m.g Ciclev10013778m.g Ciclev10020258m.g Ciclev10016765m.g Ciclev10028700m.g Ciclev10000848m.g Ciclev10029784m.g Ciclev10009172m.g Ciclev10031197m.g Ciclev10026498m.g Ciclev10013837m.g Ciclev10011520m.g Ciclev10028688m.g Ciclev10029803m.g Ciclev10000065m.g Ciclev10027830m.g Ciclev10028372m.g Ciclev10017562m.g Ciclev10027507m.g
Ciclev10000508m.g Ciclev10029403m.g Ciclev10009959m.g Ciclev10023878m.g Ciclev10002398m.g Ciclev10025887m.g Ciclev10004486m.g Ciclev10011079m.g Ciclev10032648m.g Ciclev10017486m.g Ciclev10024905m.g Ciclev10031268m.g Ciclev10022753m.g Ciclev10029411m.g Ciclev10000850m.g Ciclev10025103m.g Ciclev10023737m.g Ciclev10031760m.g Ciclev10024364m.g Ciclev10030813m.g Ciclev10021245m.g Ciclev10000098m.g Ciclev10024121m.g Ciclev10026099m.g Ciclev10000693m.g
Ciclev10006192m.g Ciclev10006558m.g Ciclev10024029m.g Ciclev10029377m.g Ciclev10031703m.g Ciclev10021994m.g Ciclev10032065m.g Ciclev10031306m.g Ciclev10030737m.g Ciclev10023298m.g Ciclev10016645m.g Ciclev10014346m.g Ciclev10013474m.g Ciclev10007699m.g Ciclev10006717m.g Ciclev10023413m.g Ciclev10007967m.g Ciclev10003011m.g Ciclev10020504m.g Ciclev10016239m.g Ciclev10017379m.g Ciclev10012534m.g Ciclev10005819m.g Ciclev10004462m.g Ciclev10002154m.g
Ciclev10001195m.g Ciclev10019920m.g Ciclev10028691m.g Ciclev10002566m.g Ciclev10008714m.g Ciclev10020645m.g Ciclev10014307m.g Ciclev10033243m.g Ciclev10027038m.g Ciclev10003185m.g Ciclev10014313m.g Ciclev10018301m.g Ciclev10019673m.g Ciclev10032639m.g Ciclev10022171m.g Ciclev10027822m.g Ciclev10029524m.g Ciclev10012463m.g Ciclev10029070m.g Ciclev10009984m.g Ciclev10006302m.g Ciclev10008060m.g Ciclev10027110m.g Ciclev10013758m.g Ciclev10024039m.g
Ciclev10030623m.g Ciclev10033426m.g Ciclev10011960m.g Ciclev10008176m.g Ciclev10033855m.g Ciclev10008482m.g Ciclev10020224m.g Ciclev10013868m.g Ciclev10013909m.g Ciclev10008564m.g Ciclev10011567m.g Ciclev10000952m.g Ciclev10003765m.g Ciclev10033184m.g Ciclev10026080m.g Ciclev10031290m.g Ciclev10008616m.g Ciclev10009004m.g Ciclev10003938m.g Ciclev10003656m.g Ciclev10031955m.g Ciclev10019257m.g Ciclev10015477m.g Ciclev10002739m.g Ciclev10029593m.g
Ciclev10018885m.g Ciclev10016445m.g Ciclev10019012m.g Ciclev10027461m.g Ciclev10004310m.g Ciclev10025660m.g Ciclev10011316m.g Ciclev10015203m.g Ciclev10023541m.g Ciclev10007209m.g Ciclev10021501m.g Ciclev10010936m.g Ciclev10012095m.g Ciclev10019033m.g Ciclev10025096m.g Ciclev10004618m.g Ciclev10008501m.g Ciclev10025261m.g Ciclev10013634m.g Ciclev10003095m.g Ciclev10031958m.g Ciclev10004272m.g Ciclev10002399m.g Ciclev10004847m.g Ciclev10029397m.g
Ciclev10006916m.g Ciclev10000037m.g Ciclev10017360m.g Ciclev10023161m.g Ciclev10012185m.g Ciclev10014997m.g Ciclev10001086m.g Ciclev10026376m.g Ciclev10018822m.g Ciclev10013182m.g Ciclev10018347m.g Ciclev10032720m.g Ciclev10030522m.g Ciclev10012026m.g Ciclev10028275m.g Ciclev10025866m.g Ciclev10015825m.g Ciclev10031834m.g Ciclev10023251m.g Ciclev10009229m.g Ciclev10029246m.g Ciclev10033922m.g Ciclev10017843m.g Ciclev10033851m.g Ciclev10026240m.g
Ciclev10024636m.g Ciclev10025254m.g Ciclev10008150m.g Ciclev10024538m.g Ciclev10020284m.g Ciclev10032021m.g Ciclev10017439m.g Ciclev10031140m.g Ciclev10016695m.g Ciclev10032355m.g Ciclev10025337m.g Ciclev10032565m.g Ciclev10013191m.g Ciclev10015501m.g Ciclev10020539m.g Ciclev10019326m.g Ciclev10028445m.g Ciclev10014264m.g Ciclev10022928m.g Ciclev10017603m.g Ciclev10014243m.g Ciclev10026159m.g Ciclev10033520m.g Ciclev10008392m.g Ciclev10007041m.g
Ciclev10008009m.g Ciclev10025711m.g Ciclev10020042m.g Ciclev10014538m.g Ciclev10029728m.g Ciclev10008343m.g Ciclev10017051m.g Ciclev10030014m.g Ciclev10017367m.g Ciclev10033823m.g Ciclev10001159m.g Ciclev10024911m.g Ciclev10026163m.g Ciclev10028008m.g Ciclev10031963m.g Ciclev10021082m.g Ciclev10006833m.g Ciclev10030941m.g Ciclev10021443m.g Ciclev10028562m.g Ciclev10031573m.g Ciclev10026274m.g Ciclev10029365m.g Ciclev10033496m.g Ciclev10025114m.g
Ciclev10023742m.g Ciclev10002663m.g Ciclev10030420m.g Ciclev10000771m.g Ciclev10024778m.g Ciclev10000125m.g Ciclev10018024m.g Ciclev10030786m.g Ciclev10003197m.g Ciclev10004192m.g Ciclev10006750m.g Ciclev10024671m.g Ciclev10025715m.g Ciclev10027673m.g Ciclev10024043m.g Ciclev10017097m.g Ciclev10013234m.g Ciclev10001147m.g Ciclev10016045m.g Ciclev10031019m.g Ciclev10028034m.g Ciclev10025594m.g Ciclev10025274m.g Ciclev10024533m.g Ciclev10006788m.g
Ciclev10023894m.g Ciclev10009938m.g Ciclev10005026m.g Ciclev10022980m.g Ciclev10011434m.g Ciclev10014085m.g Ciclev10017000m.g Ciclev10028908m.g Ciclev10000767m.g Ciclev10009940m.g Ciclev10013314m.g Ciclev10016177m.g Ciclev10022241m.g Ciclev10027997m.g Ciclev10007167m.g Ciclev10000988m.g Ciclev10033340m.g Ciclev10014433m.g Ciclev10010603m.g Ciclev10015249m.g Ciclev10018123m.g Ciclev10004691m.g Ciclev10027574m.g Ciclev10023463m.g Ciclev10008503m.g
Ciclev10018807m.g Ciclev10017251m.g Ciclev10015471m.g Ciclev10033319m.g Ciclev10031934m.g Ciclev10029594m.g Ciclev10022322m.g Ciclev10033712m.g Ciclev10022027m.g Ciclev10010608m.g Ciclev10017444m.g Ciclev10028004m.g Ciclev10006318m.g Ciclev10007460m.g Ciclev10020863m.g Ciclev10020420m.g Ciclev10030002m.g Ciclev10005954m.g Ciclev10030170m.g Ciclev10014710m.g Ciclev10000891m.g Ciclev10032300m.g Ciclev10005980m.g Ciclev10028695m.g Ciclev10032749m.g
Ciclev10013862m.g Ciclev10009440m.g Ciclev10025174m.g Ciclev10019225m.g Ciclev10017909m.g Ciclev10002890m.g Ciclev10020039m.g Ciclev10004896m.g Ciclev10032237m.g Ciclev10026193m.g Ciclev10024307m.g Ciclev10029437m.g Ciclev10023360m.g Ciclev10012758m.g Ciclev10032423m.g Ciclev10033597m.g Ciclev10030276m.g Ciclev10028709m.g Ciclev10002988m.g Ciclev10027179m.g Ciclev10011949m.g Ciclev10006585m.g Ciclev10030562m.g Ciclev10017047m.g Ciclev10004009m.g
Ciclev10005385m.g Ciclev10010241m.g Ciclev10006593m.g Ciclev10029750m.g Ciclev10011645m.g Ciclev10011174m.g Ciclev10014962m.g Ciclev10012300m.g Ciclev10016341m.g Ciclev10028386m.g Ciclev10023693m.g Ciclev10032293m.g Ciclev10033569m.g Ciclev10021457m.g Ciclev10015874m.g Ciclev10027620m.g Ciclev10004905m.g Ciclev10007333m.g Ciclev10029158m.g Ciclev10030200m.g Ciclev10013346m.g Ciclev10000250m.g Ciclev10013702m.g Ciclev10024317m.g Ciclev10032531m.g
Ciclev10028475m.g Ciclev10023754m.g Ciclev10003096m.g Ciclev10026883m.g Ciclev10003726m.g Ciclev10024433m.g Ciclev10022307m.g Ciclev10011997m.g Ciclev10031191m.g Ciclev10014986m.g Ciclev10017654m.g Ciclev10014992m.g Ciclev10015216m.g Ciclev10007317m.g Ciclev10002982m.g Ciclev10030821m.g Ciclev10027840m.g Ciclev10018267m.g Ciclev10005548m.g Ciclev10024162m.g Ciclev10000595m.g Ciclev10020629m.g Ciclev10012964m.g Ciclev10004629m.g Ciclev10000426m.g
Ciclev10007602m.g Ciclev10017874m.g Ciclev10017914m.g Ciclev10007972m.g Ciclev10025829m.g Ciclev10013799m.g Ciclev10032912m.g Ciclev10011991m.g Ciclev10011252m.g Ciclev10001480m.g Ciclev10027464m.g Ciclev10003975m.g Ciclev10007098m.g Ciclev10024292m.g Ciclev10010015m.g Ciclev10027835m.g Ciclev10029227m.g Ciclev10012571m.g Ciclev10018452m.g Ciclev10014760m.g Ciclev10009541m.g Ciclev10008351m.g Ciclev10015632m.g Ciclev10028687m.g Ciclev10023076m.g
Ciclev10009724m.g Ciclev10001476m.g Ciclev10000723m.g Ciclev10000105m.g Ciclev10023881m.g Ciclev10018649m.g Ciclev10004648m.g Ciclev10024101m.g Ciclev10008372m.g Ciclev10019532m.g Ciclev10029416m.g Ciclev10000680m.g Ciclev10024404m.g Ciclev10027442m.g Ciclev10004381m.g Ciclev10027769m.g Ciclev10012036m.g Ciclev10032944m.g Ciclev10002048m.g Ciclev10032088m.g Ciclev10011514m.g Ciclev10020030m.g Ciclev10021027m.g Ciclev10017273m.g Ciclev10033824m.g
Ciclev10010606m.g Ciclev10002912m.g Ciclev10014444m.g Ciclev10015498m.g Ciclev10014163m.g Ciclev10019840m.g Ciclev10019859m.g Ciclev10003951m.g Ciclev10019406m.g Ciclev10005915m.g Ciclev10024551m.g Ciclev10028328m.g Ciclev10016066m.g Ciclev10013206m.g Ciclev10013345m.g Ciclev10022382m.g Ciclev10014183m.g Ciclev10023843m.g Ciclev10012898m.g Ciclev10004779m.g Ciclev10001383m.g Ciclev10015844m.g Ciclev10014751m.g Ciclev10026655m.g Ciclev10007151m.g
Ciclev10002268m.g Ciclev10010249m.g Ciclev10000875m.g Ciclev10022867m.g Ciclev10003152m.g Ciclev10013751m.g Ciclev10015222m.g Ciclev10011534m.g Ciclev10031709m.g Ciclev10002708m.g Ciclev10012893m.g Ciclev10030527m.g Ciclev10032914m.g Ciclev10021010m.g Ciclev10000611m.g Ciclev10028243m.g Ciclev10020843m.g Ciclev10007276m.g Ciclev10004484m.g Ciclev10021217m.g Ciclev10025279m.g Ciclev10003380m.g Ciclev10027319m.g Ciclev10014987m.g Ciclev10031375m.g
Ciclev10015627m.g Ciclev10015378m.g Ciclev10022827m.g Ciclev10003825m.g Ciclev10032697m.g Ciclev10005215m.g Ciclev10011662m.g Ciclev10030571m.g Ciclev10015309m.g Ciclev10002360m.g Ciclev10015416m.g Ciclev10011692m.g Ciclev10029494m.g Ciclev10025258m.g Ciclev10013846m.g Ciclev10013682m.g Ciclev10009532m.g Ciclev10002148m.g Ciclev10001980m.g Ciclev10018930m.g Ciclev10027196m.g Ciclev10010519m.g Ciclev10005734m.g Ciclev10017821m.g Ciclev10033791m.g
Ciclev10027531m.g Ciclev10019793m.g Ciclev10022181m.g Ciclev10028728m.g Ciclev10010444m.g Ciclev10024041m.g Ciclev10003600m.g Ciclev10010503m.g Ciclev10008229m.g Ciclev10029946m.g Ciclev10032152m.g Ciclev10012177m.g Ciclev10030322m.g Ciclev10020637m.g Ciclev10029330m.g Ciclev10032630m.g Ciclev10015088m.g Ciclev10018802m.g Ciclev10017747m.g Ciclev10016228m.g Ciclev10018180m.g Ciclev10020968m.g Ciclev10012277m.g Ciclev10020693m.g Ciclev10028758m.g
Ciclev10033402m.g Ciclev10002467m.g Ciclev10025741m.g Ciclev10021141m.g Ciclev10010965m.g Ciclev10012467m.g Ciclev10028253m.g Ciclev10007892m.g Ciclev10030198m.g Ciclev10010614m.g Ciclev10004303m.g Ciclev10020814m.g Ciclev10016218m.g Ciclev10002953m.g Ciclev10008537m.g Ciclev10028154m.g Ciclev10004621m.g Ciclev10005267m.g Ciclev10025659m.g Ciclev10010127m.g Ciclev10031092m.g Ciclev10019380m.g Ciclev10027441m.g Ciclev10010459m.g Ciclev10023213m.g
Ciclev10031679m.g Ciclev10015614m.g Ciclev10032070m.g Ciclev10022041m.g Ciclev10027478m.g Ciclev10033260m.g Ciclev10024369m.g Ciclev10001194m.g Ciclev10031442m.g Ciclev10003889m.g Ciclev10013040m.g Ciclev10017917m.g Ciclev10026846m.g Ciclev10020568m.g Ciclev10029299m.g Ciclev10017312m.g Ciclev10019365m.g Ciclev10011269m.g Ciclev10011382m.g Ciclev10024587m.g Ciclev10019784m.g Ciclev10024223m.g Ciclev10004077m.g Ciclev10029671m.g Ciclev10025717m.g
Ciclev10004073m.g Ciclev10013298m.g Ciclev10023190m.g Ciclev10007050m.g Ciclev10026210m.g Ciclev10027581m.g Ciclev10032302m.g Ciclev10026452m.g Ciclev10011449m.g Ciclev10007535m.g Ciclev10031957m.g Ciclev10026231m.g Ciclev10027727m.g Ciclev10028617m.g Ciclev10000433m.g Ciclev10027218m.g Ciclev10027494m.g Ciclev10006284m.g Ciclev10010176m.g Ciclev10027736m.g Ciclev10012533m.g Ciclev10011612m.g Ciclev10028282m.g Ciclev10010766m.g Ciclev10010557m.g
Ciclev10011951m.g Ciclev10027114m.g Ciclev10024175m.g Ciclev10016252m.g Ciclev10003271m.g Ciclev10032154m.g Ciclev10008401m.g Ciclev10014476m.g Ciclev10029263m.g Ciclev10024111m.g Ciclev10029732m.g Ciclev10015369m.g Ciclev10014464m.g Ciclev10023499m.g Ciclev10005146m.g Ciclev10002812m.g Ciclev10029280m.g Ciclev10026742m.g Ciclev10029723m.g Ciclev10010785m.g Ciclev10015469m.g Ciclev10006514m.g Ciclev10015924m.g Ciclev10020008m.g Ciclev10025392m.g
Ciclev10012754m.g Ciclev10024670m.g Ciclev10022710m.g Ciclev10021564m.g Ciclev10028072m.g Ciclev10003109m.g Ciclev10033498m.g Ciclev10027622m.g Ciclev10009522m.g Ciclev10033244m.g Ciclev10029804m.g Ciclev10009802m.g Ciclev10007148m.g Ciclev10029731m.g Ciclev10016428m.g Ciclev10017099m.g Ciclev10030283m.g Ciclev10023422m.g Ciclev10000949m.g Ciclev10025760m.g Ciclev10018741m.g Ciclev10006773m.g Ciclev10017652m.g Ciclev10026054m.g Ciclev10004600m.g
Ciclev10018798m.g Ciclev10027289m.g Ciclev10011177m.g Ciclev10024437m.g Ciclev10018446m.g Ciclev10006805m.g Ciclev10021021m.g Ciclev10025952m.g Ciclev10016085m.g Ciclev10010553m.g Ciclev10021927m.g Ciclev10004551m.g Ciclev10003419m.g Ciclev10023457m.g Ciclev10007181m.g Ciclev10009466m.g Ciclev10030683m.g Ciclev10021497m.g Ciclev10014483m.g Ciclev10004711m.g Ciclev10023423m.g Ciclev10010250m.g Ciclev10030482m.g Ciclev10011688m.g Ciclev10020270m.g
Ciclev10024708m.g Ciclev10030321m.g Ciclev10022082m.g Ciclev10004440m.g Ciclev10007403m.g Ciclev10021880m.g Ciclev10002312m.g Ciclev10008730m.g Ciclev10002439m.g Ciclev10012332m.g Ciclev10009489m.g Ciclev10026012m.g Ciclev10028481m.g Ciclev10028941m.g Ciclev10015435m.g Ciclev10020662m.g Ciclev10026058m.g Ciclev10014515m.g Ciclev10012007m.g Ciclev10013377m.g Ciclev10004567m.g Ciclev10017863m.g Ciclev10008815m.g Ciclev10028651m.g Ciclev10006716m.g
Ciclev10010750m.g Ciclev10013627m.g Ciclev10007818m.g Ciclev10023136m.g Ciclev10033813m.g Ciclev10021235m.g Ciclev10006610m.g Ciclev10014510m.g Ciclev10000176m.g Ciclev10017043m.g Ciclev10007996m.g Ciclev10020835m.g Ciclev10028995m.g Ciclev10019376m.g Ciclev10030842m.g Ciclev10024006m.g Ciclev10009188m.g Ciclev10031968m.g Ciclev10017547m.g Ciclev10018383m.g Ciclev10027892m.g Ciclev10026590m.g Ciclev10016768m.g Ciclev10025391m.g Ciclev10023957m.g
Ciclev10004168m.g Ciclev10014718m.g Ciclev10005912m.g Ciclev10018412m.g Ciclev10020406m.g Ciclev10026222m.g Ciclev10025176m.g Ciclev10024790m.g Ciclev10030141m.g Ciclev10004670m.g Ciclev10021575m.g Ciclev10019986m.g Ciclev10028124m.g Ciclev10008098m.g Ciclev10006856m.g Ciclev10000921m.g Ciclev10006911m.g Ciclev10002992m.g Ciclev10032269m.g Ciclev10020116m.g Ciclev10020972m.g Ciclev10030659m.g Ciclev10026005m.g Ciclev10028360m.g Ciclev10022242m.g
Ciclev10029464m.g Ciclev10026810m.g Ciclev10013933m.g Ciclev10011190m.g Ciclev10022774m.g Ciclev10023459m.g Ciclev10011860m.g Ciclev10031678m.g Ciclev10000835m.g Ciclev10018472m.g Ciclev10018681m.g Ciclev10027631m.g Ciclev10015278m.g Ciclev10018386m.g Ciclev10012128m.g Ciclev10012450m.g Ciclev10028766m.g Ciclev10029616m.g Ciclev10004263m.g Ciclev10016358m.g Ciclev10025435m.g Ciclev10024669m.g Ciclev10009964m.g Ciclev10015549m.g Ciclev10013954m.g
Ciclev10026216m.g Ciclev10009900m.g Ciclev10027042m.g Ciclev10003102m.g Ciclev10030352m.g Ciclev10029509m.g Ciclev10019222m.g Ciclev10025564m.g Ciclev10003399m.g Ciclev10031076m.g Ciclev10020707m.g Ciclev10030119m.g Ciclev10014642m.g Ciclev10022283m.g Ciclev10027671m.g Ciclev10028198m.g Ciclev10006376m.g Ciclev10004079m.g Ciclev10027562m.g Ciclev10027908m.g Ciclev10022502m.g Ciclev10013884m.g Ciclev10017539m.g Ciclev10007272m.g Ciclev10006218m.g
Ciclev10016038m.g Ciclev10011957m.g Ciclev10018814m.g Ciclev10014640m.g Ciclev10022357m.g Ciclev10013277m.g Ciclev10001595m.g Ciclev10017219m.g Ciclev10007279m.g Ciclev10010620m.g Ciclev10016413m.g Ciclev10017330m.g Ciclev10019771m.g Ciclev10001686m.g Ciclev10027913m.g Ciclev10007416m.g Ciclev10014501m.g Ciclev10018875m.g Ciclev10015478m.g Ciclev10023226m.g Ciclev10020037m.g Ciclev10023352m.g Ciclev10030343m.g Ciclev10012634m.g Ciclev10021601m.g
Ciclev10022589m.g Ciclev10015231m.g Ciclev10033930m.g Ciclev10002309m.g Ciclev10031547m.g Ciclev10030193m.g Ciclev10026954m.g Ciclev10000860m.g Ciclev10024494m.g Ciclev10006937m.g Ciclev10013735m.g Ciclev10021356m.g Ciclev10027263m.g Ciclev10022514m.g Ciclev10000768m.g Ciclev10028097m.g Ciclev10022730m.g Ciclev10014022m.g Ciclev10028371m.g Ciclev10029568m.g Ciclev10014811m.g Ciclev10005536m.g Ciclev10023555m.g Ciclev10028101m.g Ciclev10009353m.g
Ciclev10032918m.g Ciclev10033600m.g Ciclev10011964m.g Ciclev10018304m.g Ciclev10018360m.g Ciclev10024140m.g Ciclev10014771m.g Ciclev10005417m.g Ciclev10018381m.g Ciclev10032636m.g Ciclev10015243m.g Ciclev10014743m.g Ciclev10026534m.g Ciclev10012654m.g Ciclev10020935m.g Ciclev10011638m.g Ciclev10008413m.g Ciclev10017985m.g Ciclev10017858m.g Ciclev10018541m.g Ciclev10004852m.g Ciclev10011475m.g Ciclev10001644m.g Ciclev10013162m.g Ciclev10018871m.g
Ciclev10004909m.g Ciclev10032982m.g Ciclev10014149m.g Ciclev10013953m.g Ciclev10029800m.g Ciclev10022585m.g Ciclev10014081m.g Ciclev10029782m.g Ciclev10031081m.g Ciclev10027346m.g Ciclev10006063m.g Ciclev10010814m.g Ciclev10019506m.g Ciclev10030553m.g Ciclev10005245m.g Ciclev10024522m.g Ciclev10012677m.g Ciclev10018355m.g Ciclev10005207m.g Ciclev10006906m.g Ciclev10010144m.g Ciclev10032927m.g Ciclev10024028m.g Ciclev10000360m.g Ciclev10013835m.g
Ciclev10016595m.g Ciclev10007682m.g Ciclev10000273m.g Ciclev10005857m.g Ciclev10006511m.g Ciclev10025731m.g Ciclev10003792m.g Ciclev10029499m.g Ciclev10000658m.g Ciclev10032562m.g Ciclev10027797m.g Ciclev10025166m.g Ciclev10002933m.g Ciclev10022592m.g Ciclev10023967m.g Ciclev10006597m.g Ciclev10010654m.g Ciclev10004902m.g Ciclev10003519m.g Ciclev10014034m.g Ciclev10003257m.g Ciclev10009975m.g Ciclev10004361m.g Ciclev10014329m.g Ciclev10014402m.g
Ciclev10015093m.g Ciclev10027818m.g Ciclev10011322m.g Ciclev10027748m.g Ciclev10010531m.g Ciclev10010563m.g Ciclev10000405m.g Ciclev10017126m.g Ciclev10001493m.g Ciclev10015772m.g Ciclev10023367m.g Ciclev10021430m.g Ciclev10006136m.g Ciclev10030973m.g Ciclev10007831m.g Ciclev10026007m.g Ciclev10012544m.g Ciclev10018595m.g Ciclev10028400m.g Ciclev10005185m.g Ciclev10020648m.g Ciclev10016477m.g Ciclev10006335m.g Ciclev10031267m.g Ciclev10000500m.g
Ciclev10024951m.g Ciclev10023952m.g Ciclev10014075m.g Ciclev10026415m.g Ciclev10010778m.g Ciclev10019091m.g Ciclev10012633m.g Ciclev10002794m.g Ciclev10004300m.g Ciclev10024301m.g Ciclev10022836m.g Ciclev10014221m.g Ciclev10032164m.g Ciclev10028100m.g Ciclev10019056m.g Ciclev10003866m.g Ciclev10023953m.g Ciclev10027595m.g Ciclev10014446m.g Ciclev10005221m.g Ciclev10007405m.g Ciclev10026557m.g Ciclev10022818m.g Ciclev10018993m.g Ciclev10007418m.g
Ciclev10010727m.g Ciclev10027211m.g Ciclev10000600m.g Ciclev10000060m.g Ciclev10017340m.g Ciclev10011861m.g Ciclev10031419m.g Ciclev10022544m.g Ciclev10014269m.g Ciclev10029391m.g Ciclev10003512m.g Ciclev10030560m.g Ciclev10017269m.g Ciclev10010155m.g Ciclev10029385m.g Ciclev10020600m.g Ciclev10018666m.g Ciclev10000847m.g Ciclev10012916m.g Ciclev10018076m.g Ciclev10020142m.g Ciclev10018538m.g Ciclev10001215m.g Ciclev10033777m.g Ciclev10012804m.g
Ciclev10026199m.g Ciclev10007902m.g Ciclev10002984m.g Ciclev10014944m.g Ciclev10019581m.g Ciclev10018290m.g Ciclev10018467m.g Ciclev10024767m.g Ciclev10028764m.g Ciclev10018546m.g Ciclev10005251m.g Ciclev10023729m.g Ciclev10008935m.g Ciclev10033071m.g Ciclev10023745m.g Ciclev10004921m.g Ciclev10028058m.g Ciclev10022670m.g Ciclev10005924m.g Ciclev10011055m.g Ciclev10021721m.g Ciclev10012063m.g Ciclev10006168m.g Ciclev10021296m.g Ciclev10017992m.g
Ciclev10007100m.g Ciclev10004623m.g Ciclev10013870m.g Ciclev10014326m.g Ciclev10009394m.g Ciclev10016823m.g Ciclev10023559m.g Ciclev10030755m.g Ciclev10015030m.g Ciclev10007308m.g Ciclev10007005m.g Ciclev10032129m.g Ciclev10018974m.g Ciclev10003617m.g Ciclev10014887m.g Ciclev10030744m.g Ciclev10004757m.g Ciclev10007254m.g Ciclev10002756m.g Ciclev10003164m.g Ciclev10017890m.g Ciclev10019207m.g Ciclev10014441m.g Ciclev10014697m.g Ciclev10019113m.g
Ciclev10023791m.g Ciclev10023544m.g Ciclev10001395m.g Ciclev10003363m.g Ciclev10010028m.g Ciclev10000889m.g Ciclev10020716m.g Ciclev10002397m.g Ciclev10001602m.g Ciclev10001966m.g Ciclev10026392m.g Ciclev10031956m.g Ciclev10004753m.g Ciclev10031097m.g Ciclev10030233m.g Ciclev10023873m.g Ciclev10006598m.g Ciclev10014437m.g Ciclev10031536m.g Ciclev10020374m.g Ciclev10003389m.g Ciclev10021690m.g Ciclev10026391m.g Ciclev10019534m.g Ciclev10002952m.g
Ciclev10015432m.g Ciclev10017526m.g Ciclev10024324m.g Ciclev10005725m.g Ciclev10008762m.g Ciclev10004606m.g Ciclev10025116m.g Ciclev10010245m.g Ciclev10023247m.g Ciclev10001274m.g Ciclev10018143m.g Ciclev10009510m.g Ciclev10011310m.g Ciclev10031652m.g Ciclev10029879m.g Ciclev10018842m.g Ciclev10021220m.g Ciclev10005225m.g Ciclev10010016m.g Ciclev10021391m.g Ciclev10029621m.g Ciclev10016145m.g Ciclev10026691m.g Ciclev10033959m.g Ciclev10027734m.g
Ciclev10009392m.g Ciclev10009025m.g Ciclev10017416m.g Ciclev10018565m.g Ciclev10033656m.g Ciclev10021000m.g Ciclev10023336m.g Ciclev10013224m.g Ciclev10023040m.g Ciclev10031612m.g Ciclev10009942m.g Ciclev10032245m.g Ciclev10024185m.g Ciclev10018336m.g Ciclev10001561m.g Ciclev10031437m.g Ciclev10010734m.g Ciclev10000343m.g Ciclev10009883m.g Ciclev10010404m.g Ciclev10024981m.g Ciclev10014514m.g Ciclev10026792m.g Ciclev10033695m.g Ciclev10025125m.g
Ciclev10002390m.g Ciclev10026902m.g Ciclev10027704m.g Ciclev10023107m.g Ciclev10014812m.g Ciclev10025838m.g Ciclev10017361m.g Ciclev10014449m.g Ciclev10011175m.g Ciclev10014533m.g Ciclev10032851m.g Ciclev10002265m.g Ciclev10011000m.g Ciclev10003621m.g Ciclev10025280m.g Ciclev10004612m.g Ciclev10033627m.g Ciclev10004873m.g Ciclev10021081m.g Ciclev10006340m.g Ciclev10023672m.g Ciclev10028424m.g Ciclev10008497m.g Ciclev10017597m.g Ciclev10020581m.g
Ciclev10006412m.g Ciclev10024840m.g Ciclev10006462m.g Ciclev10010628m.g Ciclev10000980m.g Ciclev10015433m.g Ciclev10000849m.g Ciclev10020530m.g Ciclev10003471m.g Ciclev10009585m.g Ciclev10033889m.g Ciclev10013867m.g Ciclev10026028m.g Ciclev10032183m.g Ciclev10003991m.g Ciclev10027264m.g Ciclev10011148m.g Ciclev10010342m.g Ciclev10015497m.g Ciclev10010178m.g Ciclev10020840m.g Ciclev10004742m.g Ciclev10032910m.g Ciclev10014215m.g Ciclev10016966m.g
Ciclev10013125m.g Ciclev10012938m.g Ciclev10015792m.g Ciclev10011507m.g Ciclev10012376m.g Ciclev10014967m.g Ciclev10027100m.g Ciclev10002511m.g Ciclev10026064m.g Ciclev10016816m.g Ciclev10013967m.g Ciclev10027578m.g Ciclev10003480m.g Ciclev10019950m.g Ciclev10023364m.g Ciclev10002840m.g Ciclev10016995m.g Ciclev10002450m.g Ciclev10033293m.g Ciclev10018325m.g Ciclev10000808m.g Ciclev10005291m.g Ciclev10013114m.g Ciclev10032018m.g Ciclev10023228m.g
Ciclev10022793m.g Ciclev10002949m.g Ciclev10018366m.g Ciclev10023307m.g Ciclev10004728m.g Ciclev10007384m.g Ciclev10004858m.g Ciclev10021624m.g Ciclev10000209m.g Ciclev10011564m.g Ciclev10002700m.g Ciclev10018210m.g Ciclev10010050m.g Ciclev10015268m.g Ciclev10016080m.g Ciclev10008348m.g Ciclev10004799m.g Ciclev10021837m.g Ciclev10024699m.g Ciclev10017813m.g Ciclev10023596m.g Ciclev10029481m.g Ciclev10025623m.g Ciclev10030364m.g Ciclev10015901m.g
Ciclev10004126m.g Ciclev10007099m.g Ciclev10000874m.g Ciclev10019895m.g Ciclev10013493m.g Ciclev10016179m.g Ciclev10030820m.g Ciclev10009245m.g Ciclev10019893m.g Ciclev10017492m.g Ciclev10018525m.g Ciclev10015355m.g Ciclev10019047m.g Ciclev10013358m.g Ciclev10009861m.g Ciclev10010184m.g Ciclev10001527m.g Ciclev10005892m.g Ciclev10028130m.g Ciclev10027690m.g Ciclev10026917m.g Ciclev10031145m.g Ciclev10001305m.g Ciclev10028924m.g Ciclev10020457m.g
Ciclev10003254m.g
